# Nucleotide excision repair - Polaribacter sp. Q13
KEGG pathway polq03420
Organism: Polaribacter sp. Q13 (Prokaryotes > Bacteria > Bacteroidota > Polaribacter)
Genes are placed on KEGG's reference pathway by orthology. The organism may not use every step.
Class: Genetic Information Processing > Replication and repair

[Genes]
  mfd (JOP69_10280): (GenBank) transcription-repair coupling factor [K03723; EC 5.6.2.4]
  uvrA (JOP69_05765): (GenBank) excinuclease ABC subunit UvrA [K03701]
  uvrA (JOP69_07685): (GenBank) excinuclease ABC subunit UvrA [K03701]
  uvrB (JOP69_06600): (GenBank) excinuclease ABC subunit UvrB [K03702]
  uvrC (JOP69_13925): (GenBank) excinuclease ABC subunit UvrC [K03703]
  JOP69_04065: UvrD-helicase domain-containing protein [K03657; EC 5.6.2.4]
  polA (JOP69_10425): (GenBank) DNA polymerase I [K02335; EC 2.7.7.7]
  ligA (JOP69_00065): (GenBank) NAD-dependent DNA ligase LigA [K01972; EC 6.5.1.2]
